Alanine, aspartate and glutamate metabolism - Podarcis muralis (common wall lizard)
KEGG pathway pmua00250
Organism: Podarcis muralis (common wall lizard) (Eukaryotes > Animals > Reptiles > Squamata)
Genes are placed on KEGG's reference pathway by orthology. The organism may not use every step.
Class: Metabolism > Amino acid metabolism

## GABA (gamma-Aminobutyrate) shunt (module M00027, complete in this genome)
1) L-Glutamate => 4-Aminobutanoate. L-Glutamate <=> 4-Aminobutanoate + CO2 (R00261, EC 4.1.1.15). Catalysed by glutamate decarboxylase: 114600089, GAD1 (114607124), GAD2 (114607503).
2) 4-Aminobutanoate <=> Succinate semialdehyde. 4-Aminobutanoate + 2-Oxoglutarate <=> Succinate semialdehyde + L-Glutamate (R01648, EC 2.6.1.19). Catalysed by 4-aminobutyrate aminotransferase / (S)-3-amino-2-methylpropionate transaminase: ABAT (114584082).
3) Succinate semialdehyde => Succinate. Succinate semialdehyde + NAD+ + H2O <=> Succinate + NADH + H+ (R00713, EC 1.2.1.24). Catalysed by succinate-semialdehyde dehydrogenase: ALDH5A1 (114600840).

## Further reactions
L-Glutamate <=> Ammonia + 2-Oxoglutarate. L-Glutamate + NAD+ + H2O <=> 2-Oxoglutarate + Ammonia + NADH + H+ (R00243, EC 1.4.1.3). Catalysed by glutamate dehydrogenase (NAD(P)+): GLUD1 (114597128).
L-Glutamate <=> Ammonia + 2-Oxoglutarate. L-Glutamate + NADP+ + H2O <=> 2-Oxoglutarate + Ammonia + NADPH + H+ (R00248, EC 1.4.1.3). Catalysed by glutamate dehydrogenase (NAD(P)+): GLUD1.
L-Glutamate => L-Glutamine. ATP + L-Glutamate + Ammonia <=> ADP + Orthophosphate + L-Glutamine (R00253, EC 6.3.1.2). Catalysed by glutamine synthetase: GLUL (114598515), 114589060.
L-Glutamine => Ammonia + L-Glutamate. L-Glutamine + H2O <=> L-Glutamate + Ammonia (R00256, EC 3.5.1.2, 6.3.5.5). Catalysed by glutaminase: GLS (114607429), GLS2 (114586584); carbamoyl-phosphate synthase / aspartate carbamoyltransferase / dihydroorotase: CAD (114595016).
Ammonia => Carbamoyl phosphate. 2 ATP + Ammonia + CO2 + H2O <=> 2 ADP + Orthophosphate + Carbamoyl phosphate (R00149, EC 6.3.4.16). Catalysed by carbamoyl-phosphate synthase (ammonia): CPS1 (114583459).
L-Glutamine => Carbamoyl phosphate. 2 ATP + L-Glutamine + HCO3- + H2O <=> 2 ADP + Orthophosphate + L-Glutamate + Carbamoyl phosphate (R00575, EC 6.3.5.5). Catalysed by carbamoyl-phosphate synthase / aspartate carbamoyltransferase / dihydroorotase: CAD.
2-Oxoglutaramate => 2-Oxoglutarate. 2-Oxoglutaramate + H2O <=> 2-Oxoglutarate + Ammonia (R00269, EC 3.5.1.3). Catalysed by omega-amidase: NIT2 (114595872).
L-Glutamine => D-Glucosamine 6-phosphate. L-Glutamine + D-Fructose 6-phosphate <=> L-Glutamate + D-Glucosamine 6-phosphate (R00768, EC 2.6.1.16). Catalysed by glutamine---fructose-6-phosphate transaminase (isomerizing): GFPT1 (114602667), GFPT2 (114591318).
L-Glutamine => 5-Phosphoribosylamine. 5-Phosphoribosylamine + Diphosphate + L-Glutamate <=> L-Glutamine + 5-Phospho-alpha-D-ribose 1-diphosphate + H2O (R01072, EC 2.4.2.14). Catalysed by amidophosphoribosyltransferase: PPAT (114603708).
(S)-1-Pyrroline-5-carboxylate <=> L-Glutamate. (S)-1-Pyrroline-5-carboxylate + NAD+ + 2 H2O <=> L-Glutamate + NADH + H+ (R00707, EC 1.2.1.88). Catalysed by 1-pyrroline-5-carboxylate dehydrogenase: ALDH4A1 (114602860).
(S)-1-Pyrroline-5-carboxylate <=> L-Glutamate. (S)-1-Pyrroline-5-carboxylate + NADP+ + 2 H2O <=> L-Glutamate + NADPH + H+ (R00708, EC 1.2.1.88). Catalysed by 1-pyrroline-5-carboxylate dehydrogenase: ALDH4A1.
Citrate => beta-Citryl-L-glutamate. ATP + Citrate + L-Glutamate <=> ADP + Orthophosphate + beta-Citryl-L-glutamate (R10677, EC 6.3.1.17). Catalysed by beta-citrylglutamate/N-acetylaspartylglutamate synthase: RIMKLB (114588043).
L-Alanine <=> Pyruvate. L-Alanine + 2-Oxoglutarate <=> Pyruvate + L-Glutamate (R00258, EC 2.6.1.2). Catalysed by alanine transaminase: GPT2 (114602250), GPT (114600149).
L-Alanine => Pyruvate. L-Alanine + Glyoxylate <=> Pyruvate + Glycine (R00369, EC 2.6.1.44). Catalysed by alanine-glyoxylate transaminase / (R)-3-amino-2-methylpropionate-pyruvate transaminase: AGXT2 (114606480); alanine-glyoxylate transaminase / serine-glyoxylate transaminase / serine-pyruvate transaminase: 114590373, AGXT (114597676).
2-Oxosuccinamate => Oxaloacetate. 2-Oxosuccinamate + H2O <=> Oxaloacetate + Ammonia (R00348, EC 3.5.1.3). Catalysed by omega-amidase: NIT2.
L-Aspartate <=> Oxaloacetate. L-Aspartate + 2-Oxoglutarate <=> Oxaloacetate + L-Glutamate (R00355, EC 2.6.1.1). Catalysed by aspartate aminotransferase, cytoplasmic: GOT1 (114597608), 114585883, GOT1L1 (114585884); aspartate aminotransferase, mitochondrial: GOT2 (114601856).
L-Aspartate => Oxaloacetate. L-Aspartate + H2O + Oxygen <=> Oxaloacetate + Ammonia + Hydrogen peroxide (R00357, EC 1.4.3.2). Catalysed by L-amino-acid oxidase: 114588610, 114588621, 114590937, 114588443.
D-Aspartate => Oxaloacetate. D-Aspartate + H2O + Oxygen <=> Oxaloacetate + Ammonia + Hydrogen peroxide (R00359, EC 1.4.3.1). Catalysed by D-aspartate oxidase: DDO (114594037).
L-Asparagine => L-Aspartate. L-Asparagine + H2O <=> L-Aspartate + Ammonia (R00485, EC 3.5.1.1). Catalysed by L-asparaginase / beta-aspartyl-peptidase: ASRGL1 (114593869).
L-Aspartate => N-Acetyl-L-aspartate. Acetyl-CoA + L-Aspartate <=> CoA + N-Acetyl-L-aspartate (R00487, EC 2.3.1.17). Catalysed by aspartate N-acetyltransferase: NAT8L (114596960), ASPNAT (114596961).
N-Acetyl-L-aspartate => L-Aspartate. N-Acetyl-L-aspartate + H2O <=> Acetate + L-Aspartate (R00488, EC 3.5.1.15). Catalysed by aspartoacylase: ASPA (114585322).
L-Aspartate <=> L-Asparagine. ATP + L-Aspartate + L-Glutamine + H2O <=> AMP + Diphosphate + L-Asparagine + L-Glutamate (R00578, EC 6.3.5.4). Catalysed by asparagine synthase (glutamine-hydrolysing): ASNS (114607561).
L-Aspartate => N6-(1,2-Dicarboxyethyl)-AMP. GTP + IMP + L-Aspartate <=> GDP + Orthophosphate + N6-(1,2-Dicarboxyethyl)-AMP (R01135, EC 6.3.4.4). Catalysed by adenylosuccinate synthase: ADSS1 (114606038), ADSS2 (114594446), 114586789.
N6-(1,2-Dicarboxyethyl)-AMP => Fumarate. N6-(1,2-Dicarboxyethyl)-AMP <=> Fumarate + AMP (R01083, EC 4.3.2.2). Catalysed by adenylosuccinate lyase: ADSL (114605343).
L-Aspartate => N-Carbamoyl-L-aspartate. Carbamoyl phosphate + L-Aspartate <=> Orthophosphate + N-Carbamoyl-L-aspartate (R01397, EC 2.1.3.2). Catalysed by carbamoyl-phosphate synthase / aspartate carbamoyltransferase / dihydroorotase: CAD.
L-Aspartate => N-(L-Arginino)succinate. ATP + L-Citrulline + L-Aspartate <=> AMP + Diphosphate + N-(L-Arginino)succinate (R01954, EC 6.3.4.5). Catalysed by argininosuccinate synthase: ASS1 (114589194).
N-(L-Arginino)succinate => Fumarate. N-(L-Arginino)succinate <=> Fumarate + L-Arginine (R01086, EC 4.3.2.1). Catalysed by argininosuccinate lyase: ASL (114585503).
N-Acetyl-L-aspartate => N-Acetylaspartylglutamate. ATP + N-Acetyl-L-aspartate + L-Glutamate <=> ADP + Orthophosphate + N-Acetylaspartylglutamate (R10678, EC 6.3.2.41). Catalysed by beta-citrylglutamate/N-acetylaspartylglutamate synthase: RIMKLB.
N-Acetylaspartylglutamate => N-Acetyl-L-aspartate. N-Acetylaspartylglutamate + H2O <=> N-Acetyl-L-aspartate + L-Glutamate (R10687, EC 3.4.17.21). Catalysed by glutamate carboxypeptidase II (folate hydrolase 1): FOLH1B (114595614).
N-Acetylaspartylglutamylglutamate => N-Acetylaspartylglutamate. N-Acetylaspartylglutamylglutamate + H2O <=> N-Acetylaspartylglutamate + L-Glutamate (R10688, EC 3.4.17.21). Catalysed by glutamate carboxypeptidase II (folate hydrolase 1): FOLH1B.

## Compounds on the reference map, across all species
Ammonia; Pyruvate; L-Glutamate; 2-Oxoglutarate; Oxaloacetate; L-Alanine; Succinate; L-Aspartate; L-Glutamine; Fumarate; L-Asparagine; Citrate; Carbamoyl phosphate; Succinate semialdehyde; 4-Aminobutanoate; D-Glucosamine 6-phosphate; D-Aspartate; N-Carbamoyl-L-aspartate; 2-Oxoglutaramate; N-Acetyl-L-aspartate; 2-Oxosuccinamate; 5-Phosphoribosylamine; N-(L-Arginino)succinate; N6-(1,2-Dicarboxyethyl)-AMP; (S)-1-Pyrroline-5-carboxylate; N-Acetylaspartylglutamate; beta-Citryl-L-glutamate; N-Acetylaspartylglutamylglutamate

## Modules complete in this genome
GABA (gamma-Aminobutyrate) shunt (M00027)

## Related pathways
Glycolysis / Gluconeogenesis; Citrate cycle (TCA cycle); Arginine biosynthesis; Purine metabolism; Pyrimidine metabolism; Glycine, serine and threonine metabolism; Arginine and proline metabolism; Histidine metabolism; beta-Alanine metabolism; D-Amino acid metabolism; Glutathione metabolism; Amino sugar and nucleotide sugar metabolism; Pyruvate metabolism; Glyoxylate and dicarboxylate metabolism; Butanoate metabolism; Nicotinate and nicotinamide metabolism; Pantothenate and CoA biosynthesis; Porphyrin metabolism; Nitrogen metabolism
